# Pentose phosphate pathway - Ricinus communis (castor bean)
KEGG pathway rcu00030
Organism: Ricinus communis (castor bean) (Eukaryotes > Plants > Eudicots > Spurge family)
Derived from the reference map by orthology, which does not show that the pathway is active here.
Class: Metabolism > Carbohydrate metabolism

The pentose phosphate pathway is a process of glucose turnover that produces NADPH as reducing equivalents and pentoses as essential parts of nucleotides. There are two different phases in the pathway. One is irreversible oxidative phase in which glucose-6P is converted to ribulose-5P by oxidative decarboxylation, and NADPH is generated. The other is reversible non-oxidative phase in which phosphorylated sugars are interconverted to generate xylulose-5P, ribulose-5P, and ribose-5P. Phosphoribosyl pyrophosphate (PRPP) formed from ribose-5P is an activated compound used in the biosynthesis of histidine and purine/pyrimidine nucleotides. This pathway map also shows the Entner-Doudoroff pathway where 6-P-gluconate is dehydrated and then cleaved into pyruvate and glyceraldehyde-3P.

[Pentose phosphate pathway (Pentose phosphate cycle) (module M00004, complete in this genome)]
1. beta-D-Glucose 6-phosphate => D-Glucono-1,5-lactone 6-phosphate. beta-D-Glucose 6-phosphate + NADP+ <=> D-Glucono-1,5-lactone 6-phosphate + NADPH + H+ (R02736, EC 1.1.1.363, 1.1.1.49). Catalysed by glucose-6-phosphate 1-dehydrogenase: 8259378, 8260995, 8264009, 8269868, 8286759. Alternatively: beta-D-Glucose 6-phosphate + NAD+ <=> D-Glucono-1,5-lactone 6-phosphate + NADH + H+ (R10907, EC 1.1.1.363). Catalysed by glucose-6-phosphate 1-dehydrogenase: 8259378, 8260995, 8264009, 8269868, 8286759.
2. D-Glucono-1,5-lactone 6-phosphate => 6-Phospho-D-gluconate. D-Glucono-1,5-lactone 6-phosphate + H2O <=> 6-Phospho-D-gluconate (R02035, EC 3.1.1.31). Catalysed by 6-phosphogluconolactonase: 8258036, 8258038, 8264698, 8274140.
3. 6-Phospho-D-gluconate => D-Ribulose 5-phosphate. 6-Phospho-D-gluconate + NADP+ <=> D-Ribulose 5-phosphate + CO2 + NADPH + H+ (R01528, EC 1.1.1.44). Catalysed by 6-phosphogluconate dehydrogenase: 8263900, 8282696, 8287713. Alternatively: 6-Phospho-D-gluconate + NAD+ <=> D-Ribulose 5-phosphate + CO2 + NADH + H+ (R10221, EC 1.1.1.343). Catalysed by 6-phosphogluconate dehydrogenase: 8263900, 8282696, 8287713.
4. D-Ribulose 5-phosphate <=> D-Xylulose 5-phosphate (R01529, EC 5.1.3.1). Catalysed by ribulose-phosphate 3-epimerase: 8263403, 8271474.
5. From the product of step 3: D-Ribulose 5-phosphate <=> D-Ribose 5-phosphate. D-Ribose 5-phosphate <=> D-Ribulose 5-phosphate (R01056, EC 5.3.1.6). Catalysed by ribose 5-phosphate isomerase A: 8266554, 8283913, 8289348.
6. D-Ribose 5-phosphate + D-Xylulose 5-phosphate <=> Sedoheptulose 7-phosphate + D-Glyceraldehyde 3-phosphate. Sedoheptulose 7-phosphate + D-Glyceraldehyde 3-phosphate <=> D-Ribose 5-phosphate + D-Xylulose 5-phosphate (R01641, EC 2.2.1.1). Catalysed by transketolase: 8270608, 8273536.
7. Sedoheptulose 7-phosphate + D-Glyceraldehyde 3-phosphate <=> D-Erythrose 4-phosphate + D-Fructose 6-phosphate (R08575, EC 2.2.1.2). Catalysed by transaldolase: 8279862, 8285701.
8. D-Erythrose 4-phosphate + D-Xylulose 5-phosphate <=> D-Fructose 6-phosphate + D-Glyceraldehyde 3-phosphate. D-Fructose 6-phosphate + D-Glyceraldehyde 3-phosphate <=> D-Erythrose 4-phosphate + D-Xylulose 5-phosphate (R01067, EC 2.2.1.1). Catalysed by transketolase: 8270608, 8273536.
9. D-Fructose 6-phosphate <=> alpha-D-Glucose 6-phosphate. alpha-D-Glucose 6-phosphate <=> D-Fructose 6-phosphate (R13199, EC 5.3.1.9). Catalysed by glucose-6-phosphate isomerase: 8268392, 8288913.
10. alpha-D-Glucose 6-phosphate <=> beta-D-Glucose 6-phosphate (R02739, EC 5.3.1.9). Catalysed by glucose-6-phosphate isomerase: 8268392, 8288913.

[Further reactions]
* D-Fructose 6-phosphate => D-Fructose 1,6-bisphosphate. ATP + D-Fructose 6-phosphate <=> ADP + D-Fructose 1,6-bisphosphate (R00756, EC 2.7.1.11). Catalysed by 6-phosphofructokinase 1: 8264763, 8265118, 8267060, 8273761, 8275648, 8289657.
* D-Fructose 1,6-bisphosphate <=> D-Glyceraldehyde 3-phosphate. D-Fructose 1,6-bisphosphate <=> Glycerone phosphate + D-Glyceraldehyde 3-phosphate (R01068, EC 4.1.2.13). Catalysed by fructose-bisphosphate aldolase, class I: 8262265, 8275109, 8276104, 8284370, 8286656, 8288389.
* D-Ribose 5-phosphate <=> 5-Phospho-alpha-D-ribose 1-diphosphate. ATP + D-Ribose 5-phosphate <=> AMP + 5-Phospho-alpha-D-ribose 1-diphosphate (R01049, EC 2.7.6.1). Catalysed by ribose-phosphate pyrophosphokinase: 8266684, 8289057, 8289061.
* D-Glyceraldehyde 3-phosphate => 3-Phospho-D-glycerate. D-Glyceraldehyde 3-phosphate + NADP+ + H2O <=> 3-Phospho-D-glycerate + NADPH + H+ (R01058, EC 1.2.1.9). Catalysed by glyceraldehyde-3-phosphate dehydrogenase (NADP+): 8274195.
* D-Fructose 6-phosphate <=> D-Fructose 1,6-bisphosphate. Diphosphate + D-Fructose 6-phosphate <=> Orthophosphate + D-Fructose 1,6-bisphosphate (R00764, EC 2.7.1.90). Catalysed by diphosphate-dependent phosphofructokinase: 8273674, 8277964.
* D-Fructose 1,6-bisphosphate => D-Fructose 6-phosphate. D-Fructose 1,6-bisphosphate + H2O <=> D-Fructose 6-phosphate + Orthophosphate (R00762, EC 3.1.3.11). Catalysed by fructose-1,6-bisphosphatase I: 8262317, 8273463, 8279069.
* alpha-D-Glucose 6-phosphate <=> beta-D-Fructose 6-phosphate (R02740, EC 5.3.1.9). Catalysed by glucose-6-phosphate isomerase: 8268392, 8288913.
* D-Gluconic acid => 6-Phospho-D-gluconate. ATP + D-Gluconic acid <=> ADP + 6-Phospho-D-gluconate (R01737, EC 2.7.1.12). Catalysed by gluconokinase: 8283062, 8283063.
* D-Ribose <=> D-Ribose 5-phosphate. ATP + D-Ribose <=> ADP + D-Ribose 5-phosphate (R01051, EC 2.7.1.15). Catalysed by ribokinase: 8287678.
* alpha-D-Ribose 1-phosphate <=> D-Ribose 5-phosphate (R01057, EC 5.4.2.2). Catalysed by phosphoglucomutase: 8258327, 8279627.
* Deoxyribose <=> 2-Deoxy-D-ribose 5-phosphate. 2-Deoxy-D-ribose 5-phosphate + ADP <=> Deoxyribose + ATP (R02750, EC 2.7.1.15). Catalysed by ribokinase: 8287678.

[Compounds on the reference map, across all species]
Pyruvate; D-Glucose; D-Fructose 6-phosphate; D-Ribose 5-phosphate; D-Glyceraldehyde 3-phosphate; 5-Phospho-alpha-D-ribose 1-diphosphate; D-Ribose; 3-Phospho-D-glycerate; D-Glucono-1,5-lactone; D-Ribulose 5-phosphate; 2-Dehydro-3-deoxy-D-gluconate; beta-D-Glucose; D-Xylulose 5-phosphate; D-Gluconic acid; D-Glycerate; D-Erythrose 4-phosphate; 6-Phospho-D-gluconate; D-Fructose 1,6-bisphosphate; D-Glyceraldehyde; alpha-D-Ribose 1-phosphate; 2-Phospho-D-glycerate; alpha-D-Glucose 6-phosphate; 2-Deoxy-D-ribose 1-phosphate; 2-Deoxy-D-ribose 5-phosphate; D-Ribose 1,5-bisphosphate; beta-D-Glucose 6-phosphate; D-Ribulose 1,5-bisphosphate; 6-Phospho-2-dehydro-D-gluconate; D-Glucono-1,5-lactone 6-phosphate; Deoxyribose; Sedoheptulose; 2-Amino-2-deoxy-D-gluconate; 2-Dehydro-3-deoxy-6-phospho-D-gluconate; Sedoheptulose 7-phosphate; D-arabino-Hex-3-ulose 6-phosphate; 2-Keto-D-gluconic acid; D-Glucosaminate-6-phosphate

[Modules complete in this genome]
* Pentose phosphate pathway (Pentose phosphate cycle) (M00004)
* PRPP biosynthesis, ribose-5P => PRPP (M00005)
* Pentose phosphate pathway, oxidative phase, glucose-6P => ribulose-5P (M00006)
* Pentose phosphate pathway, non-oxidative phase, fructose-6P => ribose-5P (M00007)

[Related pathways]
* Glycolysis / Gluconeogenesis; Pentose and glucuronate interconversions; Galactose metabolism; Purine metabolism; Pyrimidine metabolism; Histidine metabolism; Glyoxylate and dicarboxylate metabolism; Vitamin B6 metabolism
